Lipopolysaccharide biosynthesis - Anabaenopsis elenkinii
KEGG pathway aee00540
Organism: Anabaenopsis elenkinii (Prokaryotes > Bacteria > Cyanobacteriota > Anabaenopsis)
The steps and any description are KEGG's general ones. This genome's genes are matched to them by orthology.
Class: Metabolism > Glycan biosynthesis and metabolism

[Reactions]
- UDP-N-acetyl-alpha-D-glucosamine => UDP-3-O-(3-hydroxytetradecanoyl)-N-acetylglucosamine. (3R)-3-Hydroxytetradecanoyl-[acyl-carrier protein] + UDP-N-acetyl-alpha-D-glucosamine <=> Acyl-carrier protein + UDP-3-O-(3-hydroxytetradecanoyl)-N-acetylglucosamine (R04567, EC 2.3.1.129). Catalysed by UDP-N-acetylglucosamine acyltransferase: lpxA (IM676_06545).
- UDP-3-O-(3-hydroxytetradecanoyl)-N-acetylglucosamine => UDP-3-O-(3-hydroxytetradecanoyl)-D-glucosamine. UDP-3-O-(3-hydroxytetradecanoyl)-N-acetylglucosamine + H2O <=> UDP-3-O-(3-hydroxytetradecanoyl)-D-glucosamine + Acetate (R04587, EC 3.5.1.108). Catalysed by UDP-3-O-[3-hydroxymyristoyl] N-acetylglucosamine deacetylase: IM676_06555.
- UDP-3-O-(3-hydroxytetradecanoyl)-D-glucosamine => UDP-2,3-bis(3-hydroxytetradecanoyl)glucosamine. UDP-3-O-(3-hydroxytetradecanoyl)-D-glucosamine + (3R)-3-Hydroxytetradecanoyl-[acyl-carrier protein] <=> UDP-2,3-bis(3-hydroxytetradecanoyl)glucosamine + Acyl-carrier protein (R04550, EC 2.3.1.191). Catalysed by UDP-3-O-[3-hydroxymyristoyl] glucosamine N-acyltransferase: lpxD (IM676_17430).
- UDP-2,3-bis(3-hydroxytetradecanoyl)glucosamine + Lipid X => Lipid A disaccharide. UDP-2,3-bis(3-hydroxytetradecanoyl)glucosamine + Lipid X <=> UDP + Lipid A disaccharide (R04606, EC 2.4.1.182). Catalysed by lipid-A-disaccharide synthase: lpxB (IM676_06540).
